Organism: Nitrosomonas stercoris. Proteins placed by automatic annotation (unreviewed entries).

Sub-pathway: acetyl-CoA from acetate
Step 1 of 2: acetate kinase (EC 2.7.2.1). Genes: ackA (Nstercoris_01122, A0A4Y1YPC8)
  acetate + ATP = acetyl phosphate + ADP [RHEA:11352]
Step 2 of 2: phosphate acetyltransferase (EC 2.3.1.8). Genes: Nstercoris_01121 (A0A4Y1YL49)
  acetyl-CoA + phosphate = acetyl phosphate + CoA [RHEA:19521]

Pathway: acetyl-CoA biosynthesis (metabolic intermediate biosynthesis) in Nitrosomonas stercoris.
